Organism: Phyllobacterium pellucidum. Proteins placed by automatic annotation (unreviewed entries).

Sub-pathway: dimethylallyl diphosphate from (2E)-4-hydroxy-3-methylbutenyl diphosphate
Step 1 of 1: 4-hydroxy-3-methylbut-2-enyl diphosphate reductase (EC 1.17.7.4). Genes: ispH (HQ945_03510, A0A849VKN2)
  dimethylallyl diphosphate + 2 oxidized [2Fe-2S]-[ferredoxin] + H2O = (2E)-4-hydroxy-3-methylbut-2-enyl diphosphate + 2 reduced [2Fe-2S]-[ferredoxin] + 2 H(+) [RHEA:24825]
  isopentenyl diphosphate + 2 oxidized [2Fe-2S]-[ferredoxin] + H2O = (2E)-4-hydroxy-3-methylbut-2-enyl diphosphate + 2 reduced [2Fe-2S]-[ferredoxin] + 2 H(+) [RHEA:24488]

Pathway: dimethylallyl diphosphate biosynthesis (isoprenoid biosynthesis) in Phyllobacterium pellucidum.
